Organism: Mycolicibacterium poriferae. Proteins placed by automatic annotation (unreviewed entries).

Sub-pathway: D-glyceraldehyde 3-phosphate and glycerone phosphate from D-glucose
Step 2 of 4: glucose-6-phosphate isomerase (EC 5.3.1.9). Genes: pgi (MPOR_50070, A0A6N4VH87)
  alpha-D-glucose 6-phosphate = beta-D-fructose 6-phosphate [RHEA:11816]
Step 3 of 4: 6-phosphofructokinase (EC 2.7.1.11); tagatose-6-phosphate kinase (EC 2.7.1.144). Genes: pfkA (MPOR_24490, A0A6N4VBC2)
  beta-D-fructose 6-phosphate + ATP = beta-D-fructose 1,6-bisphosphate + ADP + H(+) [RHEA:16109]
  D-tagatofuranose 6-phosphate + ATP = D-tagatofuranose 1,6-bisphosphate + ADP + H(+) [RHEA:12420]
Step 4 of 4: fructose-bisphosphate aldolase (EC 4.1.2.13). Genes: fbaA (MPOR_10060, A0A6N4V787)
  beta-D-fructose 1,6-bisphosphate = D-glyceraldehyde 3-phosphate + dihydroxyacetone phosphate [RHEA:14729]

Sub-pathway: D-glyceraldehyde 3-phosphate from glycerone phosphate
Step 1 of 1: triose-phosphate isomerase (EC 5.3.1.1). Genes: tpiA (MPOR_30250, A0A6N4VC32)
  D-glyceraldehyde 3-phosphate = dihydroxyacetone phosphate [RHEA:18585]

Sub-pathway: pyruvate from D-glyceraldehyde 3-phosphate
Step 2 of 5: phosphoglycerate kinase (EC 2.7.2.3). Genes: pgk (MPOR_30240, A0A6N4VD51)
  (2R)-3-phosphoglycerate + ATP = (2R)-3-phospho-glyceroyl phosphate + ADP [RHEA:14801]
Step 3 of 5: phosphoglycerate mutase (2,3-diphosphoglycerate-dependent) (EC 5.4.2.11); phosphoglycerate mutase (2,3-diphosphoglycerate-independent) (EC 5.4.2.12). Genes: gpmA (MPOR_11730, A0A6N4V8T7)
  (2R)-2-phosphoglycerate = (2R)-3-phosphoglycerate [RHEA:15901]
Step 4 of 5: phosphopyruvate hydratase (EC 4.2.1.11). Genes: eno (MPOR_49140, A0A6N4VIE9)
  (2R)-2-phosphoglycerate = phosphoenolpyruvate + H2O [RHEA:10164]
Step 5 of 5: pyruvate kinase (EC 2.7.1.40). Genes: pyk (MPOR_31410, A0A6N4VBB0)
  pyruvate + ATP = phosphoenolpyruvate + ADP + H(+) [RHEA:18157]

Not placed at a step:
Other members. Genes: MPOR_21660 (A0A6N4VAJ7), MPOR_31850 (A0A6N4VCJ2)

Pathway: glycolysis (carbohydrate degradation) in Mycolicibacterium poriferae.
